Bordetella hinzii F582

Carbohydrate-active enzymes of this genome, by CAZy family (locus or protein name [GenBank protein]).
Taxonomy ID: 103855
Lineage: cellular organisms; Bacteria; Pseudomonadati; Pseudomonadota; Betaproteobacteria; Burkholderiales; Alcaligenaceae; Bordetella
Glycoside Hydrolases (GH) in 14 proteins; GlycosylTransferases (GT) in 42 proteins; Polysaccharide Lyases (PL) in 1 proteins; Carbohydrate Esterases (CE) in 1 proteins; Carbohydrate-Binding Modules (CBM) in 4 proteins

GH3
  ACR54_01403 (NagZ) [AKQ54737.1]
GH8
  ACR54_01667 (BcsZ) [AKQ54989.1]
GH23
  ACR54_01489 [AKQ54814.1]
  ACR54_00202 (SlT) [AKQ53560.1]
GH23+CBM50+CBM50
  ACR54_04019 (MltD) [AKQ57299.1]
GH31
  ACR54_03915 (YicI) [AKQ57201.1]
GH73
  ACR54_02678 (FlgJ) [AKQ55993.1]
GH102
  ACR54_04340 (MltA) [AKQ57618.1]
GH103
  ACR54_03073 (Mltb_1) [AKQ56376.1]
  ACR54_03181 (Mltb_2) [AKQ56483.1]
GH148
  ACR54_01647 [AKQ54969.1]
GHnc
  ACR54_00541 [AKQ53893.1]
  ACR54_03547 [AKQ56837.1]
  ACR54_02606 [AKQ55921.1]
GT1
  ACR54_00424 (RebG) [AKQ53780.1]
GT2
  ACR54_01649 [AKQ54971.1]
  ACR54_02259 (fragment) [AKQ55574.1]
  ACR54_00924 (PglI) [AKQ54275.1]
  ACR54_04005 [AKQ57286.1]
  ACR54_01648 [AKQ54970.1]
  ACR54_03000 (SunS) [AKQ56303.1]
  ACR54_01664 (BcsA) [AKQ54986.1]
  ACR54_03880 [AKQ57168.1]
GT4
  ACR54_02997 (RfaG) [AKQ56300.1]
  ACR54_00723 (PglA) [AKQ54075.1]
  ACR54_04451 (Kanf_3) [AKQ57726.1]
  ACR54_00089 [AKQ53447.1]
  ACR54_03002 (Epsd_2) [AKQ56305.1]
  ACR54_00102 (Gtf1) [AKQ53460.1]
  ACR54_02999 (Epsd_1) [AKQ56302.1]
  ACR54_00188 (Mgta_1) [AKQ53546.1]
  ACR54_01103 (PimB) [AKQ54447.1]
  ACR54_00106 [AKQ53464.1]
  ACR54_00719 (Pglh_1) [AKQ54071.1]
  ACR54_00092 (TuaH) [AKQ53450.1]
  ACR54_02263 (Epsf_3) [AKQ55578.1]
  ACR54_03882 (Kanf_1) [AKQ57170.1]
  ACR54_00722 (Epsf_2) [AKQ54074.1]
  ACR54_00721 (Pglh_2) [AKQ54073.1]
GT4+GT4
  ACR54_03887 (Kanf_2) [AKQ57175.1]
GT9
  ACR54_02994 (RfaF) [AKQ56297.1]
  ACR54_00147 (RfaC) [AKQ53505.1]
GT19
  ACR54_02623 (LpxB) [AKQ55938.1]
GT26
  ACR54_01657 (TagA) [AKQ54979.1]
GT28
  ACR54_03941 (MurG) [AKQ57227.1]
GT30
  ACR54_00148 (WaaA) [AKQ53506.1]
GT41
  ACR54_02708 [AKQ56023.1]
GT51
  ACR54_02776 (Mrca_2) [AKQ56090.1]
  ACR54_00080 (Mrca_1) [AKQ53438.1]
  ACR54_04124 (Pbpg_2) [AKQ57403.1]
GT104
  ACR54_03551 [AKQ56841.1]
GT107+GT107
  ACR54_03908 [AKQ57195.1]
GT119
  ACR54_04274 (MrdB) [AKQ57553.1]
  ACR54_03942 (FtsW) [AKQ57228.1]
GT121
  ACR54_00142 [AKQ53500.1]
GTnc
  ACR54_01646 [AKQ54968.1]
PLnc
  ACR54_03884 (HepC) [AKQ57172.1]
CE11
  ACR54_03935 (LpxC) [AKQ57221.1]
CBM50
  ACR54_00455 [AKQ53808.1]
  ACR54_02175 (Nlpd_2) [AKQ55490.1]
  ACR54_01292 (Nlpd_1) [AKQ54629.1]